Lipoprotein biosynthesis (diacylglyceryl transfer) in Rubripirellula tenax

Class: Protein modification. Proteins placed by automatic annotation (unreviewed entries).

Member: phosphatidylglycerol--prolipoprotein diacylglyceryl transferase (EC 2.5.1.145). Genes: lgt (Poly51_56160, A0A5C6EBW4)
  L-cysteinyl-[prolipoprotein] + a 1,2-diacyl-sn-glycero-3-phospho-(1'-sn-glycerol) = an S-1,2-diacyl-sn-glyceryl-L-cysteinyl-[prolipoprotein] + sn-glycerol 1-phosphate + H(+) [RHEA:56712]
